Organism: Pseudidiomarina sediminum. Proteins placed by automatic annotation (unreviewed entries).

Sub-pathway: CoA from (R)-pantothenate
Step 1 of 5: pantothenate kinase (EC 2.7.1.33). Genes: coaX (CWI80_07100, A0A432Z3B7)
  (R)-pantothenate + ATP = (R)-4'-phosphopantothenate + ADP + H(+) [RHEA:16373]
Step 3 of 5: phosphopantothenoylcysteine decarboxylase (EC 4.1.1.36); phosphopantothenate--cysteine ligase (CTP) (EC 6.3.2.5). Genes: coaBC (CWI80_05790, A0A432ZBV1)
  N-[(R)-4-phosphopantothenoyl]-L-cysteine + H(+) = (R)-4'-phosphopantetheine + CO2 [RHEA:16793]
  (R)-4'-phosphopantothenate + L-cysteine + CTP = N-[(R)-4-phosphopantothenoyl]-L-cysteine + CMP + diphosphate + H(+) [RHEA:19397]
Step 4 of 5: pantetheine-phosphate adenylyltransferase (EC 2.7.7.3). Genes: coaD (CWI80_05620, A0A432ZA86)
  (R)-4'-phosphopantetheine + ATP + H(+) = 3'-dephospho-CoA + diphosphate [RHEA:19801]
Step 5 of 5: dephospho-CoA kinase (EC 2.7.1.24). Genes: coaE (CWI80_04855, A0A432Z9P8)
  3'-dephospho-CoA + ATP = ADP + CoA + H(+) [RHEA:18245]

Pathway: coenzyme A biosynthesis (cofactor biosynthesis) in Pseudidiomarina sediminum.
